Propanoate degradation in Streptomyces corchorusii

Class: Organic acid metabolism. Proteins placed by automatic annotation (unreviewed entries).

Member: aconitate hydratase (EC 4.2.1.3). Genes: acnA (AQJ11_27615, A0A101Q1Q1)
  citrate = D-threo-isocitrate [RHEA:10336]
Member: 3-isopropylmalate dehydratase (EC 4.2.1.33). Genes: leuC (AQJ11_21940, A0A117QFG3)
  (2R,3S)-3-isopropylmalate = (2S)-2-isopropylmalate [RHEA:32287]
